Organism: Solanum lycopersicum
Source: MapMan bin assignment (PLAZA 5.0)

Genes assigned to this bin (1):
- Solyc01g095230.4

MapMan bin: RNA processing > pre-mRNA splicing > U12-type-intron-specific minor spliceosome > U11 small nuclear ribonucleoprotein particle (snRNP) > protein factor (U11-59K)
Identifier: 16.2.4.1.3
Parent bin: RNA processing > pre-mRNA splicing > U12-type-intron-specific minor spliceosome > U11 small nuclear ribonucleoprotein particle (snRNP)
